A KEGG organism pathway
Organism: Methylocella silvestris (Prokaryotes > Bacteria > Alphaproteobacteria > Methylocella)
Genes are placed on KEGG's reference pathway by orthology. The organism may not use every step.

[Reactions]
  Ethylbenzene => Styrene. Ethylbenzene <=> Styrene + 2 H+ (R05424, EC 1.14.12.12). Catalysed by naphthalene 1,2-dioxygenase ferredoxin component: Msil_1467.
  Ethylbenzene => (S)-1-Phenylethanol. Ethylbenzene + Oxygen + NADH + H+ <=> (S)-1-Phenylethanol + NAD+ + H2O (R05425, EC 1.14.12.12). Catalysed by naphthalene 1,2-dioxygenase ferredoxin component: Msil_1467.
  Acetophenone => 2-Hydroxyacetophenone. 2 Acetophenone + Oxygen <=> 2 2-Hydroxyacetophenone (R05427, EC 1.14.12.12). Catalysed by naphthalene 1,2-dioxygenase ferredoxin component: Msil_1467.
  Benzoylacetyl-CoA => Acetyl-CoA + Benzoyl-CoA. Benzoylacetyl-CoA + CoA <=> Benzoyl-CoA + Acetyl-CoA (R05506, EC 2.3.1.16). Catalysed by acetyl-CoA acyltransferase: Msil_1743.
  (S)-1-Phenylethanol => Acetophenone. (S)-1-Phenylethanol + Oxygen + NADH + H+ <=> Acetophenone + NAD+ + 2 H2O (R05426, EC 1.14.12.12). Catalysed by naphthalene 1,2-dioxygenase ferredoxin component: Msil_1467.

Name of this pathway: Ethylbenzene degradation - Methylocella silvestris
KEGG pathway msl00642
Class: Metabolism > Xenobiotics biodegradation and metabolism
